Translation factors in SAR92 clade bacterium H455

Genome GCA_024802545.1 (Gammaproteobacteria); 13 of 21 orthologous groups present.

- SUI1, Translation initiation factor 1 (eIF-1/SUI1) (COG0023): NYF23_04960 (UVW35959.1, 107 aa)
- TufA, Translation elongation factor EF-Tu, a GTPase (COG0050): NYF23_13365 (UVW34986.1, 407 aa), NYF23_13435 (UVW34999.1, 407 aa)
- Pth, Peptidyl-tRNA hydrolase (COG0193; EC 3.1.1.29): NYF23_12610 (UVW34840.1, 195 aa)
- PrfA, Protein chain release factor RF1 (COG0216): NYF23_12570 (UVW34833.1, 360 aa)
- Efp, Translation elongation factor P (EF-P)/translation initiation factor 5A (eIF-5A) (COG0231): NYF23_12395 (UVW34800.1, 190 aa)
- Tsf, Translation elongation factor EF-Ts (COG0264): NYF23_08490 (UVW34067.1, 286 aa)
- InfC, Translation initiation factor IF-3 (COG0290): NYF23_08875 (UVW36354.1, 175 aa)
- InfA, Translation initiation factor IF-1 (COG0361): NYF23_07940 (UVW33968.1, 72 aa)
- FusA, Translation elongation factor EF-G, a GTPase (COG0480): NYF23_13370 (UVW34987.1, 695 aa), NYF23_13375 (UVW34988.1, 700 aa)
- InfB, Translation initiation factor IF-2, a GTPase (COG0532): NYF23_03055 (UVW35598.1, 898 aa)
- PrfB, Protein chain release factor PrfB (COG1186): NYF23_01440 (UVW35284.1, 138 aa), NYF23_11750 (UVW34678.1, 364 aa)
- SelB, Selenocysteine-specific translation elongation factor SelB (COG3276): NYF23_04305 (UVW35837.1, 642 aa)
- PrfC, Peptide chain release factor RF-3 (COG4108): NYF23_04090 (UVW35799.1, 528 aa)
Not found in this genome: SUI2 (COG1093), GCD2 (COG1184), eRF1 (COG1503), GCD7 (COG1601), TIF6 (COG1976), EFB1 (COG2092), TEF1 (COG5256), GCD11 (COG5257)
